MapMan bin: RNA biosynthesis > organelle machinery > RNA polymerase activities > plastid-encoded RNA polymerase (PEP) complex > essential co-factor components > component PAP5/TAC12
Species: Cardamine hirsuta
Database: MapMan bin assignment (PLAZA 5.0)
Identifier: 15.6.1.2.2.5
Parent bin: RNA biosynthesis > organelle machinery > RNA polymerase activities > plastid-encoded RNA polymerase (PEP) complex > essential co-factor components

Genes assigned to this bin (1):
- CARHR128740
